C5-Branched dibasic acid metabolism - Ochrobactrum quorumnocens
KEGG pathway och00660
Organism: Ochrobactrum quorumnocens (Prokaryotes > Bacteria > Alphaproteobacteria > Ochrobactrum)
Derived from the reference map by orthology, which does not show that the pathway is active here.
Class: Metabolism > Carbohydrate metabolism

## Isoleucine biosynthesis, pyruvate => 2-oxobutanoate (module M00535, partly present)
(1) Pyruvate => (R)-2-Methylmalate. Reaction R07399. No gene is listed for this step.
(2) (R)-2-Methylmalate <=> 2-Methylmaleate. (R)-2-Methylmalate <=> 2-Methylmaleate + H2O (R03896, EC 4.2.1.35). Catalysed by 3-isopropylmalate/(R)-2-methylmalate dehydratase large subunit: leuC (CES85_2496); 3-isopropylmalate/(R)-2-methylmalate dehydratase small subunit: leuD (CES85_5065).
(3) 2-Methylmaleate <=> D-erythro-3-Methylmalate. 2-Methylmaleate + H2O <=> D-erythro-3-Methylmalate (R03898, EC 4.2.1.35). Catalysed by 3-isopropylmalate/(R)-2-methylmalate dehydratase large subunit: leuC; 3-isopropylmalate/(R)-2-methylmalate dehydratase small subunit: leuD.
(4) D-erythro-3-Methylmalate <=> 2-Oxobutanoate. 2-Oxobutanoate + CO2 + NADH + H+ <=> D-erythro-3-Methylmalate + NAD+ (R00994, EC 1.1.1.85). Catalysed by 3-isopropylmalate dehydrogenase: leuB (CES85_5078).

## Further reactions
  Pyruvate => Parapyruvate. Parapyruvate <=> 2 Pyruvate (R00008, EC 4.1.3.17). Catalysed by 4-hydroxy-4-methyl-2-oxoglutarate aldolase: CES85_3185, CES85_3854.
  Pyruvate => (S)-2-Acetolactate. (S)-2-Acetolactate + CO2 <=> 2 Pyruvate (R00226, EC 2.2.1.6). Catalysed by acetolactate synthase I/II/III large subunit: ilvB (CES85_1526), CES85_4337, CES85_5364, CES85_1903; acetolactate synthase I/III small subunit: ilvN (CES85_1525).
  Itaconate <=> Itaconyl-CoA. ATP + Itaconate + CoA <=> ADP + Orthophosphate + Itaconyl-CoA (R02404, EC 6.2.1.5). Catalysed by succinyl-CoA synthetase alpha subunit: sucD_2 (CES85_2512); succinyl-CoA synthetase beta subunit: sucC (CES85_2513).
